Organism: Triticum turgidum
Source: MapMan bin assignment (PLAZA 5.0)

Genes assigned to this bin (4):
TRITD3Av1G226070, TRITD3Bv1G205140, TRITD4Av1G042380, TRITD4Bv1G128850

MapMan bin: Carbohydrate metabolism > nucleotide sugar biosynthesis > GDP-D-mannose biosynthesis > GDP-D-mannose pyrophosphorylase (VTC1)
Identifier: 3.13.1.1
Parent bin: Carbohydrate metabolism > nucleotide sugar biosynthesis > GDP-D-mannose biosynthesis
